Pantoea stewartii subsp. stewartii DC283
========================================

Carbohydrate-active enzymes of this genome, by CAZy family (locus or protein name [GenBank protein]).
Taxonomy ID: 660596
Lineage: cellular organisms; Bacteria; Pseudomonadati; Pseudomonadota; Gammaproteobacteria; Enterobacterales; Erwiniaceae; Pantoea; Pantoea stewartii; Pantoea stewartii subsp. stewartii
Glycoside Hydrolases (GH) in 59 proteins; GlycosylTransferases (GT) in 51 proteins; Polysaccharide Lyases (PL) in 1 proteins; Carbohydrate Esterases (CE) in 3 proteins; Carbohydrate-Binding Modules (CBM) in 8 proteins

GH1
  DSJ_20135 [ARF51398.1]
  DSJ_25355 [ARF52558.1]
  DSJ_25730 [ARF52624.1]
  DSJ_11370 [ARF49885.1]
  DSJ_04805 [ARF48732.1]
GH2
  DSJ_03545 (LacZ) [ARF48519.1]
  DSJ_25240 [ARF52535.1]
GH3
  DSJ_08985 [ARF49456.1]
  DSJ_10735 [ARF49770.1]
GH4
  DSJ_04565 [ARF48690.1]
GH5
  DSJ_23665 [ARF52259.1]
GH8
  DSJ_22275 [ARF51745.1]
GH10
  DSJ_03355 [ARF48484.1]
GH13
  DSJ_01040 [ARF48106.1]
  DSJ_13210 [ARF50203.1]
GH15
  DSJ_08685 [ARF49403.1]
GH19
  DSJ_17655 [ARF50971.1]
  DSJ_12160 [ARF51912.1]
  DSJ_10995 [ARF49818.1]
  DSJ_17825 [ARF51002.1]
GH20
  DSJ_04160 [ARF48625.1]
GH23
  DSJ_17730 [ARF50984.1]
  DSJ_07300 [ARF49165.1]
  DSJ_05905 [ARF48916.1]
  DSJ_07395 [ARF49181.1]
  DSJ_08860 [ARF49434.1]
  DSJ_04545 [ARF48687.1]
  DSJ_11255 [ARF49866.1]
  DSJ_11110 [ARF49840.1]
GH23+CBM50+CBM50
  DSJ_19370 [ARF51263.1]
GH24
  DSJ_18515 [ARF51111.1]
  DSJ_19995 [ARF51374.1]
  DSJ_09990 [ARF49639.1]
  DSJ_24430 [ARF52394.1]
  DSJ_18855 [ARF51174.1]
  DSJ_26505 [ARF52801.1]
GH28
  DSJ_03580 [ARF48526.1]
GH31
  DSJ_21375 [ARF51598.1]
GH32
  DSJ_03525 [ARF51816.1]
GH33
  DSJ_25545 [ARF52592.1]
GH37
  DSJ_20955 [ARF51533.1]
  DSJ_11300 (TreA) [ARF49873.1]
GH43
  DSJ_06350 [ARF48999.1]
GH51
  DSJ_16845 [ARF50838.1]
GH73
  DSJ_10595 [ARF49743.1]
GH77
  DSJ_13795 [ARF50301.1]
GH102
  DSJ_05005 [ARF48764.1]
GH103
  DSJ_05330 [ARF48820.1]
GH127
  DSJ_07715 [ARF49240.1]
GH186
  DSJ_10435 (MdoG) [ARF49712.1]
  DSJ_17000 (MdoD) [ARF51970.1]
  DSJ_21270 [ARF51582.1]
GHnc
  lytic transglycosylase (PsaH) [ACT68016.1]
  DSJ_22950 [ARF52126.1]
  DSJ_00825 [ARF48068.1]
  DSJ_10685 [ARF49761.1]
GT1
  DSJ_06420 [ARF51854.1]
  DSJ_25975 [ARF52664.1]
GT2
  CpsE [ACO05915.1]
  DSJ_16050 [ARF50698.1]
  DSJ_02455 [ARF48339.1]
  DSJ_15955 [ARF50680.1]
  DSJ_12410 [ARF50067.1]
  DSJ_25210 [ARF52530.1]
  DSJ_12415 [ARF50068.1]
  DSJ_25430 [ARF52570.1]
  DSJ_02475 (fragment) [ARF48343.1]
  DSJ_10440 [ARF49713.1]
  DSJ_09680 [ARF49583.1]
  DSJ_15960 [ARF50681.1]
  DSJ_22295 [ARF51749.1]
GT4
  DSJ_16030 [ARF50694.1]
  DSJ_02490 [ARF48345.1]
  DSJ_02465 [ARF48341.1]
  DSJ_16045 [ARF50697.1]
  DSJ_15920 [ARF50675.1]
  DSJ_15945 (fragment) [ARF50678.1]
GT9
  DSJ_02470 [ARF48342.1]
  DSJ_02555 [ARF48354.1]
  DSJ_02540 [ARF48351.1]
  DSJ_02550 [ARF48353.1]
  DSJ_02545 [ARF48352.1]
GT19
  DSJ_06705 [ARF49063.1]
GT20
  DSJ_11495 [ARF51904.1]
  DSJ_15445 [ARF50595.1]
GT26
  DSJ_22155 [ARF52036.1]
GT28
  DSJ_06245 [ARF48980.1]
GT30
  DSJ_02460 [ARF48340.1]
GT35
  DSJ_13800 [ARF50302.1]
  DSJ_01070 [ARF48110.1]
GT51
  DSJ_03890 [ARF48578.1]
  DSJ_07515 [ARF49203.1]
  DSJ_00980 [ARF48095.1]
  DSJ_06550 [ARF49032.1]
GT56
  DSJ_22165 [ARF51727.1]
GT81
  DSJ_11870 [ARF49969.1]
GT83
  DSJ_25415 [ARF52567.1]
GT119
  DSJ_08010 [ARF51870.1]
  DSJ_06240 [ARF48979.1]
GT120
  DSJ_22160 [ARF51726.1]
GT121
  DSJ_15915 [ARF50674.1]
GT122
  CpsD [ACO05914.1]
  DSJ_16060 [ARF50700.1]
GT129
  DSJ_15950 [ARF50679.1]
GTnc
  DSJ_18495 [ARF51107.1]
  DSJ_14005 [ARF50333.1]
  DSJ_16635 [ARF50800.1]
PL38
  DSJ_06615 [ARF49045.1]
CE4
  DSJ_19415 [ARF51270.1]
CE9
  DSJ_08165 [ARF49311.1]
CE11
  DSJ_06275 [ARF48986.1]
CBM48+GH13
  DSJ_13205 [ARF50202.1]
  DSJ_13215 [ARF50204.1]
  DSJ_01110 [ARF51791.1]
CBM50
  DSJ_15255 [ARF50560.1]
  DSJ_05305 [ARF48817.1]
CBM50+CBM50
  DSJ_21625 [ARF51643.1]
CBM63
  DSJ_23670 [ARF52260.1]